EMBL GEMs Brevibacterium yomogidense B Co 03 10: Membrane bioenergetics
Organism: Brevibacterium yomogidense B Co 03 10
3 reactions and 1 gene.
The model file names no subsystems; reactions are grouped by the subsystem or pathway that their identifiers have in BiGG, VMH, KEGG or MetaCyc, so a group may be only a fragment of its pathway.

1. FMN reductase  NADPH dependent (FMNRy)
   FMN + H+ + NADPH => NADP+ + Flavin mononucleotide reduced  (cytosol)

2. NADH dehydrogenase  Menaquinone 7  no proton (NADH4)
   H+ + NADH + Menaquinone 7 => NAD+ + Menaquinol 7  (cytosol)
   Genes: WP_087009369.1

3. Nitrate reductase (NTR3B)
   2 H+ [cytosol] + Nitrate [cytosol] + Menaquinol 7 [cytosol] => H2O [cytosol] + Nitrite [cytosol] + 2 H+ [extracellular space] + Menaquinone 7 [cytosol]